Citric acid cycle (TCA cycle)

Organism: Canis familiaris
Source: Reactome R-CFA-71403; GO: tricarboxylic acid cycle (GO:0006099)

Inferred computationally, by protein orthology, from the curated human pathway; names of forms and residue numbers follow that pathway's proteins.

Parent pathway: Aerobic respiration and respiratory electron transport
Child pathways:
- Maturation of TCA enzymes and regulation of TCA cycle
- Succinyl-CoA Biosynthesis

PMID: 6773467, 33321098, 34884868, 16747180, 30844107, 27049945, 16746585, 15987702

Steps in order:

(1) SUCLG1/G2 cleaves succinyl-CoA
Inputs: SUCC-CoA + GDP + Pi
Outputs: SUCCA + GTP + CoA
Compartment: mitochondrial matrix
Catalysed by: SUCLG1:SUCLG2, succinate-CoA ligase (GDP-forming) activity (EC 6.2.1.4)
Where:
  SUCC-CoA = succinyl-CoA(5-)
  SUCCA = succinate(2-)
  CoA = coenzyme A(4-)
  SUCLG1:SUCLG2 = complex of SUCLG2:Mg2+, SUCLG1
  SUCLG2:Mg2+ = complex of SUCLG2, Mg2+
PMID: 9765290, 10727444, 17668387, 9765291, 13181903, 15234968, 33230783
Follows, from another pathway: MUT isomerises L-MM-CoA to SUCC-CoA (in Propionyl-CoA catabolism); OGDH dimer decarboxylates 2-OG (in Succinyl-CoA Biosynthesis)
Followed by: step 3

(2) SUCLG1/A2 cleaves succinyl-CoA
Inputs: SUCC-CoA + ADP + Pi
Outputs: SUCCA + ATP + CoA
Compartment: mitochondrial matrix
Catalysed by: SUCLA2:SUCLG1, succinate-CoA ligase (ADP-forming) activity (EC 6.2.1.5)
Where:
  SUCLA2:SUCLG1 = complex of SUCLA2:Mg2+, SUCLG1
  SUCLA2:Mg2+ = complex of SUCLA2, Mg2+
PMID: 9765290, 10727444, 9765291, 13181903, 15234968, 33230783, 15877282
Follows, from another pathway: MUT isomerises L-MM-CoA to SUCC-CoA (in Propionyl-CoA catabolism); OGDH dimer decarboxylates 2-OG (in Succinyl-CoA Biosynthesis)
Followed by: step 3

(3) Succinate + Q10 => Fumarate + Q10H2
Inputs: SUCCA [mitochondrial matrix] + CoQ [mitochondrial inner membrane]
Outputs: FUMA [mitochondrial matrix] + CoQH2 [mitochondrial inner membrane]
Catalysed by: SDH complex [mitochondrial inner membrane], succinate dehydrogenase (quinone) activity (EC 1.3.5.1)
Inhibitors (-): TRAP1 [mitochondrial matrix] | itaconate [mitochondrial matrix]
Where:
  CoQ = coenzyme Q10
  FUMA = fumarate(2-)
  CoQH2 = ubiquinol-10
  SDH complex = complex of SDHB:2Fe-2S:3Fe-4S:4Fe-4S, FAD-SDHA, SDHC:SDHD:heme b
  SDHB:2Fe-2S:3Fe-4S:4Fe-4S = complex of 3Fe-4S, SDHB, 2Fe-2S, 4Fe-4S
  FAD-SDHA: with 1'-(8alpha-FAD)-L-histidine at 99
  SDHC:SDHD:heme b = complex of heme b, HBUT, SDHD, SDHC
  HBUT = 4-hydroxybutyrate
PMID: 14249115, 17182618, 27189937, 30844107, 14946179, 25564869, 23747254, 15987702, 27374498, 15652751, 23564345, 16143825
Follows, from another pathway: ALDH5A1 dehydrogenates SUCCSA to SUCCA (in Degradation of GABA)
Followed by: step 4

(4) fumarate + H2O => (S)-malate
Inputs: FUMA + H2O
Outputs: MAL
Compartment: mitochondrial matrix
Catalysed by: FH tetramer, fumarate hydratase activity (EC 4.2.1.2)
Where:
  MAL = (S)-malate(2-)
  FH tetramer = complex of 4 FH
PMID: 37512586, 33058874, 8200987, 30761759
Followed by: step 5
Leads on, in another pathway, to: ME3 tetramer decarboxylates MAL to PYR (in Pyruvate metabolism); SLC25A10 mediates exchange of malate and phosphate (in Organic anion transport by SLC5/17/25 transporters); ME2 tetramer decarboxylates MAL to PYR (in Pyruvate metabolism)

(5) MDH2 dimer dehydrogenates MAL
Inputs: MAL + NAD
Outputs: H+ + NADH + OA
Compartment: mitochondrial matrix
Catalysed by: MDH2 dimer, L-malate dehydrogenase (NAD+) activity (active unit: MDH2 {palmitoylated-L-cysteine at 138}) (EC 1.1.1.37)
Where:
  OA = oxaloacetate(2-)
  MDH2 dimer = complex of 2 MDH2 {palmitoylated-L-cysteine at 138}
PMID: 36420423, 9792106, 16740313, 36139014, 35366151
Follows, from another pathway: SLC25A11 exchanges 2-OG and MAL (in Malate-aspartate shuttle)
Followed by: step 6
Leads on, in another pathway, to: GOT2 transaminates OA and L-Glu (in Malate-aspartate shuttle); NADH enters the respiratory chain at Complex I (in Respiratory electron transport); FAHD1 dimer hydrolyses OA to PYR (in Pyruvate metabolism); OGDH dimer decarboxylates 2-OG (in Succinyl-CoA Biosynthesis)

(6) CS acetylates OA to citrate
Inputs: Ac-CoA + H2O + OA
Outputs: H+ + Citrate + CoA
Compartment: mitochondrial matrix
Catalysed by: N6,N6,N6-trimethyl-K395-CS dimer, obsolete citrate (Si)-synthase activity (EC 2.3.3.1)
Where:
  Ac-CoA = acetyl-CoA(4-)
  N6,N6,N6-trimethyl-K395-CS dimer = complex of 2 N6,N6,N6-trimethyl-K395-CS
  N6,N6,N6-trimethyl-K395-CS: with N6,N6,N6-trimethyl-L-lysine at 395
PMID: 34548590, 9792662, 25537779, 6824331, 9809442, 28887308
Follows, from another pathway: PC carboxylates PYR to OA (in Gluconeogenesis); CSKMT methylates Citrate Synthase (in Maturation of TCA enzymes and regulation of TCA cycle); 2-methyl-3-oxobutanoyl-CoA + CoA => acetyl-CoA + propanoyl-CoA (in Branched-chain amino acid catabolism)
Followed by: step 7
Leads on, in another pathway, to: SLC25A1 exchanges CIT and MAL (in Organic anion transport by SLC5/17/25 transporters); DLST transfers succinyl to CoA (in Succinyl-CoA Biosynthesis)

(7) ACO2 isomerizes citrate
Inputs: Citrate
Outputs: ISCIT
Compartment: mitochondrial matrix
Catalysed by: ACO2:4Fe-4S, aconitate hydratase activity (EC 4.2.1.3)
Inhibitors (-): ACO2:3Fe-4S
Where:
  ISCIT = D-threo-isocitrate(3-)
  ACO2:4Fe-4S = complex of (4Fe-4S)(2+), ACO2
  (4Fe-4S)(2+) = tetra-mu3-sulfido-tetrairon(2+)
  ACO2:3Fe-4S = complex of (3Fe-4S)(1+), ACO2
  (3Fe-4S)(1+) = Fe3S4 iron-sulfur cluster
PMID: 1946331, 1052766, 34354088
Followed by: step 10, step 8

(8) IDH2 dimer decarboxylates isocitrate
Inputs: NADP+ + ISCIT
Outputs: 2OG + NADPH + CO2
Compartment: mitochondrial matrix
Catalysed by: IDH2 dimer, isocitrate dehydrogenase (NADP+) activity (EC 1.1.1.42)
Inhibitors (-): AcK-IDH2 dimer
Where:
  2OG = 2-oxoglutarate(2-)
  IDH2 dimer = complex of 2 Mn2+, 2 IDH2
  AcK-IDH2 dimer = complex of 2 AcK-IDH2
  AcK-IDH2: with N6-acetyl-L-lysine at 413
PMID: 18914071, 18806796, 12207025, 11278619, 14832224, 20847235
Followed by: step 9
Leads on, in another pathway, to: RHAG transports CO2 from extracellular region to cytosol (in Erythrocytes take up carbon dioxide and release oxygen); AQP1 tetramer transports CO2 from extracellular region to cytosol (in Erythrocytes take up carbon dioxide and release oxygen); Carbonic anhydrase hydrates carbon dioxide (mitochondria) (in Reversible hydration of carbon dioxide); Carbonic anhydrase hydrates carbon dioxide (plasma membrane) (in Reversible hydration of carbon dioxide); H2O + CO2 -> H+ + HCO3- (in Erythrocytes take up carbon dioxide and release oxygen); Carbonic anhydrase hydrates carbon dioxide (cytosol) (in Reversible hydration of carbon dioxide); OGDH dimer decarboxylates 2-OG (in Succinyl-CoA Biosynthesis)

(9) NNT dimer transfers proton from NADPH to NAD+
Inputs: NADPH [mitochondrial matrix] + H+ [mitochondrial intermembrane space] + NAD [mitochondrial matrix]
Outputs: H+ [mitochondrial matrix] + NADP+ [mitochondrial matrix] + NADH [mitochondrial matrix]
Catalysed by: NNT dimer [mitochondrial inner membrane], NAD(P)+ transhydrogenase (Si-specific) activity (EC 1.6.1.1)
Where:
  NNT dimer = complex of 2 NNT
PMID: 10673423, 34155914, 31462775, 2005110, 8616157
Followed by: step 8
Leads on, in another pathway, to: NADH enters the respiratory chain at Complex I (in Respiratory electron transport); OGDH dimer decarboxylates 2-OG (in Succinyl-CoA Biosynthesis)

(10) IDH3 complex decarboxylates isocitrate
Inputs: ISCIT + NAD
Outputs: 2OG + CO2 + NADH
Compartment: mitochondrial matrix
Catalysed by: IDH3 octamer, isocitrate dehydrogenase (NAD+) activity (active unit: IDH3A) (EC 1.1.1.41)
Activators (+): ADP
Inhibitors (-): ATP | NADH
Where:
  IDH3 octamer = complex of 2 IDH3 complex
  IDH3 complex = complex of 2 IDH3A, IDH3B, IDH3G, 2 Mn2+
PMID: 4336621, 18806796, 20435888, 14555658, 33349631, 16737955, 17432878
Leads on, in another pathway, to: RHAG transports CO2 from extracellular region to cytosol (in Erythrocytes take up carbon dioxide and release oxygen); AQP1 tetramer transports CO2 from extracellular region to cytosol (in Erythrocytes take up carbon dioxide and release oxygen); Carbonic anhydrase hydrates carbon dioxide (mitochondria) (in Reversible hydration of carbon dioxide); Carbonic anhydrase hydrates carbon dioxide (plasma membrane) (in Reversible hydration of carbon dioxide); NADH enters the respiratory chain at Complex I (in Respiratory electron transport); H2O + CO2 -> H+ + HCO3- (in Erythrocytes take up carbon dioxide and release oxygen); Carbonic anhydrase hydrates carbon dioxide (cytosol) (in Reversible hydration of carbon dioxide); OGDH dimer decarboxylates 2-OG (in Succinyl-CoA Biosynthesis)

Participating genes (sub-pathways included) (30): A0A8I3MWG4, A0A8I3N7T9, A0A8I3NNB8, ACAT1, ACO2, CS, CSKMT, DLD, DLST, FH, FXN, IDH2, IDH3A, IDH3B, IDH3G, KGD4, MDH2, NNT, OGDH, SDHA, SDHAF2, SDHAF4, SDHB, SDHC, SDHD, SIRT3, SUCLA2, SUCLG1, SUCLG2, TRAP1